A KEGG organism pathway
Organism: Gottfriedia acidiceleris (Prokaryotes > Bacteria > Bacilli > Gottfriedia)
Derived from the reference map by orthology, which does not show that the pathway is active here.

## Reactions
* Chloroacetaldehyde => Chloroacetic acid. Chloroacetaldehyde + NAD+ + H2O <=> Chloroacetic acid + NADH + H+ (R05286, EC 1.2.1.3). Catalysed by aldehyde dehydrogenase (NAD+): MY490_05120, MY490_15950.
* Chloroacetic acid => Glycolate. Chloroacetic acid + H2O <=> Glycolate + Hydrochloric acid (R05287, EC 3.8.1.2). Catalysed by 2-haloacid dehalogenase: MY490_20520.
* trans-3-Chloro-2-propene-1-ol => trans-3-Chloroallyl aldehyde. trans-3-Chloro-2-propene-1-ol + NAD+ <=> trans-3-Chloroallyl aldehyde + NADH + H+ (R05233, EC 1.1.1.1). Catalysed by S-(hydroxymethyl)glutathione dehydrogenase / alcohol dehydrogenase: MY490_12665, MY490_18365; acetaldehyde dehydrogenase / alcohol dehydrogenase: adhE (MY490_14160), adhE (MY490_15910); alcohol dehydrogenase, propanol-preferring: MY490_05115.
* trans-3-Chloroallyl aldehyde => trans-3-Chloroacrylic acid. trans-3-Chloroallyl aldehyde + H2O <=> trans-3-Chloroacrylic acid + 2 H+ (R05237, EC 1.2.1.3). Catalysed by aldehyde dehydrogenase (NAD+): MY490_05120, MY490_15950.
* cis-3-Chloro-2-propene-1-ol => cis-3-Chloroallyl aldehyde. cis-3-Chloro-2-propene-1-ol + NAD+ <=> cis-3-Chloroallyl aldehyde + NADH + H+ (R05234, EC 1.1.1.1). Catalysed by S-(hydroxymethyl)glutathione dehydrogenase / alcohol dehydrogenase: MY490_12665, MY490_18365; acetaldehyde dehydrogenase / alcohol dehydrogenase: adhE; alcohol dehydrogenase, propanol-preferring: MY490_05115.
* cis-3-Chloroallyl aldehyde => cis-3-Chloroacrylic acid. cis-3-Chloroallyl aldehyde + H2O <=> cis-3-Chloroacrylic acid + 2 H+ (R05238, EC 1.2.1.3). Catalysed by aldehyde dehydrogenase (NAD+): MY490_05120, MY490_15950.

The pathway described above: Chloroalkane and chloroalkene degradation - Gottfriedia acidiceleris
KEGG pathway gaj00625
Class: Metabolism > Xenobiotics biodegradation and metabolism
